Pathway: Chloroalkane and chloroalkene degradation - Eubacterium siraeum V10Sc8a
KEGG pathway esr00625
Organism: Eubacterium siraeum V10Sc8a (Prokaryotes > Bacteria > Clostridia > unclassified Oscillospiraceae)
Derived from the reference map by orthology, which does not show that the pathway is active here.
Class: Metabolism > Xenobiotics biodegradation and metabolism

Reactions:
- trans-3-Chloro-2-propene-1-ol => trans-3-Chloroallyl aldehyde. trans-3-Chloro-2-propene-1-ol + NAD+ <=> trans-3-Chloroallyl aldehyde + NADH + H+ (R05233, EC 1.1.1.1). Catalysed by acetaldehyde dehydrogenase / alcohol dehydrogenase: ES1_06490.
- cis-3-Chloro-2-propene-1-ol => cis-3-Chloroallyl aldehyde. cis-3-Chloro-2-propene-1-ol + NAD+ <=> cis-3-Chloroallyl aldehyde + NADH + H+ (R05234, EC 1.1.1.1). Catalysed by acetaldehyde dehydrogenase / alcohol dehydrogenase: ES1_06490.
